Creb1
Organism: Mus musculus (translated from human by orthology)
Evidence: text mining, prediction, high-throughput screens or automatic expansion of pathway diagrams; not curated as such by hand
Identifier: Q01147
Protein name: Cyclic AMP-responsive element-binding protein 1

Text-mined or predicted regulation:
- Eif2ak3 acts on Creb1 [RLIMS-P, Sparser; PMID 28522733, 29337352]
- Hgf (Hepatocyte growth factor) acts on Creb1 [BEL-Large-Corpus; PMID 17667909]
- Lias (Lipoyl synthase, mitochondrial) acts on Creb1 [REACH; PMID 22203739]
- Mtx1 acts on Creb1 [RLIMS-P; PMID 25575725]
- Prkcb (Protein kinase C beta type) acts on Creb1 [NetworKIN; PMID 17570479]
- Atf4 (Cyclic AMP-dependent transcription factor ATF-4) represses transcription of Creb1 [ExTRI, GEREDB; PMID 15240803, 15888447, 16121183, 17434604, 17669268, 18441292]
- Yy1 (Transcriptional repressor protein YY1) represses transcription of Creb1 [GEREDB; PMID 12296377, 7494244, 9199306]
- Fosb (Protein FosB) induces transcription of Creb1 [GEREDB; PMID 17434604, 20226774]
- Atf1 (Cyclic AMP-dependent transcription factor ATF-1) induces transcription of Creb1 [ExTRI; PMID 14593102]
- Atf6 (Cyclic AMP-dependent transcription factor ATF-6 alpha) induces transcription of Creb1 [ExTRI; PMID 20022930]
- Lyl1 (Protein lyl-1) induces transcription of Creb1 [GEREDB; PMID 18160048]
- Nr3c1 (Glucocorticoid receptor) induces transcription of Creb1 [GEREDB; PMID 11927185]
- Smad3 (SMAD family member 3) induces transcription of Creb1 [GEREDB; PMID 17226765]
- Smad4 (SMAD family member 4) induces transcription of Creb1 [GEREDB; PMID 17226765]
- Thrb (Thyroid hormone receptor beta) represses transcription of Creb1 [GEREDB; PMID 15601836]
- Tp53 (Cellular tumor antigen p53) induces transcription of Creb1 [ExTRI; PMID 15967108]
- Usf1 (Upstream stimulatory factor 1) induces transcription of Creb1 [ExTRI; PMID 18625721]
- Transcription factors without a cited paper, each regulates transcription of Creb1: Ctcf [ARACNe-GTEx, PAZAR, DoRothEA confidence D]; Deaf1, Gata1, Irf2, Meis2, Onecut1, Pknox1, Relb, Runx2 [ReMap, DoRothEA confidence D]; E2f1, E2f4, Esr1, Ets1, Foxa1, Foxp1, Gata2, Mitf, Prdm14, Stat1, Tfap2c [PAZAR, DoRothEA confidence D]; Egr1 [JASPAR, PAZAR, DoRothEA confidence C]; Myc [RegNetwork, TRED, DoRothEA confidence D]; Nfkb1 [ENCODE-proximal]; Nfkb2, Prdm1 [JASPAR, ReMap, DoRothEA confidence C]; Spi1 [PAZAR, ReMap, DoRothEA confidence B]; Zfx [ARACNe-GTEx, ReMap, DoRothEA confidence C]
- Phosphorylation at Ser119 by Prkcb [KEA; PMID 17570479]
- Phosphorylation at Ser129 by Eif2ak3 [RLIMS-P, Sparser; PMID 28522733, 29337352]; Prkcb [KEA; PMID 17570479]
- Phosphorylation at Ser133 by Prkcb [KEA; PMID 17570479]